Glycerophospholipid metabolism in Agrococcus baldri IAM 15147
Subsystem of EMBL GEMs Agrococcus baldri IAM 15147, a genome-scale metabolic model of Agrococcus baldri IAM 15147. It holds 74 reactions and 12 genes.
The model file names no subsystems; reactions are grouped by the subsystem or pathway that their identifiers have in BiGG, VMH, KEGG or MetaCyc, so a group may be only a fragment of its pathway.

reaction | equation | compartment | EC | gene rule | PMID
2-acyl-glycerophospho-ethanolamine acyltransferase (n-C14:0) | 2-Acyl-sn-glycero-3-phosphoethanolamine (n-C14:0) + ATP + Tetradecanoate (n-C14:0) → AMP + Phosphatidylethanolamine (ditetradecanoyl, n-C14:0) + Diphosphate | cytosol | - | WP_092918469.1 | -
2-acyl-glycerophospho-glycerol acyltransferase (n-C14:0) | 2-Acyl-sn-glycero-3-phosphoglycerol (n-C14:0) + ATP + Tetradecanoate (n-C14:0) → AMP + Phosphatidylglycerol (ditetradecanoyl, n-C14:0) + Diphosphate | cytosol | - | WP_092918469.1 | -
Lysophospholipase L2 (2-acylglycerophosphotidate, n-C12:0) | 2-dodecanoyl-sn-glycerol 3-phosphate + H2O → Dodecanoate (n-C12:0) + Glycerol 3-phosphate + 2 H+ | cytosol | 3.1.1.5 | - | -
2-acyl-glycerophospho-ethanolamine acyltransferase (n-C12:0) | 2-Acyl-sn-glycero-3-phosphoethanolamine (n-C12:0) + ATP + Dodecanoate (n-C12:0) → AMP + Phosphatidylethanolamine (didodecanoyl, n-C12:0) + Diphosphate | cytosol | - | WP_092918469.1 | -
2-acyl-glycerophospho-glycerol acyltransferase (n-C12:0) | 2-Acyl-sn-glycero-3-phosphoglycerol (n-C12:0) + ATP + Dodecanoate (n-C12:0) → AMP + Phosphatidylglycerol (didodecanoyl, n-C12:0) + Diphosphate | cytosol | - | WP_092918469.1 | -
Glycerol-3-phosphate acyltransferase (C12:0) | Dodecanoyl-ACP (n-C12:0ACP) + Glycerol 3-phosphate → 1-dodecanoyl-sn-glycerol 3-phosphate + Acyl carrier protein | cytosol | 2.3.1.15 | - | -
1-tetradecanoyl-sn-glycerol 3-phosphate O-acyltransferase (n-C12:0) | 1-dodecanoyl-sn-glycerol 3-phosphate + Dodecanoyl-ACP (n-C12:0ACP) → Acyl carrier protein + 1,2-didodecanoyl-sn-glycerol 3-phosphate | cytosol | 2.3.1.51 | WP_092918329.1 | -
Glycerol-3-phosphate acyltransferase (C14:0) | Glycerol 3-phosphate + Myristoyl-ACP (n-C14:0ACP) → 1-tetradecanoyl-sn-glycerol 3-phosphate + Acyl carrier protein | cytosol | 2.3.1.15 | - | -
1-tetradecanoyl-sn-glycerol 3-phosphate O-acyltransferase (n-C14:0) | 1-tetradecanoyl-sn-glycerol 3-phosphate + Myristoyl-ACP (n-C14:0ACP) → Acyl carrier protein + 1,2-ditetradecanoyl-sn-glycerol 3-phosphate | cytosol | 2.3.1.51 | WP_092918329.1 | -
Glycerol-3-phosphate acyltransferase (C14:1) | Glycerol 3-phosphate + Cis-tetradec-7-enoyl-[acyl-carrier protein] (n-C14:1) → 1-tetradec-7-enoyl-sn-glycerol 3-phosphate + Acyl carrier protein | cytosol | 2.3.1.15 | - | -
1-tetradec-7-enoyl-sn-glycerol 3-phosphate O-acyltransferase (n-C14:1) | 1-tetradec-7-enoyl-sn-glycerol 3-phosphate + Cis-tetradec-7-enoyl-[acyl-carrier protein] (n-C14:1) → Acyl carrier protein + 1,2-ditetradec-7-enoyl-sn-glycerol 3-phosphate | cytosol | 2.3.1.51 | WP_092918329.1 | -
Glycerol-3-phosphate acyltransferase (C16:0) | Glycerol 3-phosphate + Palmitoyl-ACP (n-C16:0ACP) → 1-hexadecanoyl-sn-glycerol 3-phosphate + Acyl carrier protein | cytosol | 2.3.1.15 | - | -
1-hexadecanoyl-sn-glycerol 3-phosphate O-acyltransferase (n-C16:0) | 1-hexadecanoyl-sn-glycerol 3-phosphate + Palmitoyl-ACP (n-C16:0ACP) → Acyl carrier protein + 1,2-dihexadecanoyl-sn-glycerol 3-phosphate | cytosol | 2.3.1.51 | WP_092918329.1 or WP_092919101.1 | -
CDP-diacylglycerol synthetase (n-C16:0) | CTP + H+ + 1,2-dihexadecanoyl-sn-glycerol 3-phosphate → CDP-1,2-dihexadecanoylglycerol + Diphosphate | cytosol | 2.7.7.41 | WP_092918722.1 | -
Phosphatidylglycerol synthase (n-C16:0) | CDP-1,2-dihexadecanoylglycerol + Glycerol 3-phosphate → CMP + H+ + Phosphatidylglycerophosphate (dihexadecanoyl, n-C16:0) | cytosol | 2.7.8.5 | WP_092914853.1 or WP_092918385.1 | -
Phosphatidylserine syntase (n-C16:0) | CDP-1,2-dihexadecanoylglycerol + L-Serine → CMP + H+ + Phosphatidylserine (dihexadecanoyl, n-C16:0) | cytosol | 2.7.8.8 | - | -
Phosphatidylserine decarboxylase (n-C16:0) | H+ + Phosphatidylserine (dihexadecanoyl, n-C16:0) → CO2 + Phosphatidylethanolamine (dihexadecanoyl, n-C16:0) | cytosol | 4.1.1.65 | - | -
Glycerol-3-phosphate acyltransferase (C16:1) | Glycerol 3-phosphate + Cis-hexadec-9-enoyl-[acyl-carrier protein] (n-C16:1) → 1-hexadec-9-enoyl-sn-glycerol 3-phosphate + Acyl carrier protein | cytosol | 2.3.1.15 | - | -
1-hexadec-7-enoyl-sn-glycerol 3-phosphate O-acyltransferase (n-C16:1) | 1-hexadec-9-enoyl-sn-glycerol 3-phosphate + Cis-hexadec-9-enoyl-[acyl-carrier protein] (n-C16:1) → Acyl carrier protein + 1,2-dihexadec-9-enoyl-sn-glycerol 3-phosphate | cytosol | 2.3.1.51 | WP_092918329.1 | -
Glycerol-3-phosphate acyltransferase (C18:0) | Glycerol 3-phosphate + Octadecanoyl-ACP (n-C18:0ACP) → 1-octadecanoyl-sn-glycerol 3-phosphate + Acyl carrier protein | cytosol | 2.3.1.15 | - | -
1-octadecanoyl-sn-glycerol 3-phosphate O-acyltransferase (n-C18:0) | 1-octadecanoyl-sn-glycerol 3-phosphate + Octadecanoyl-ACP (n-C18:0ACP) → Acyl carrier protein + 1,2-dioctadecanoyl-sn-glycerol 3-phosphate | cytosol | 2.3.1.51 | WP_092918329.1 | -
CDP-diacylglycerol synthetase (n-C18:0) | CTP + H+ + 1,2-dioctadecanoyl-sn-glycerol 3-phosphate → CDP-1,2-dioctadecanoylglycerol + Diphosphate | cytosol | 2.7.7.41 | - | -
Phosphatidylglycerol synthase (n-C18:0) | CDP-1,2-dioctadecanoylglycerol + Glycerol 3-phosphate → CMP + H+ + Phosphatidylglycerophosphate (dioctadecanoyl, n-C18:0) | cytosol | 2.7.8.5 | WP_092918385.1 | -
Phosphatidylserine syntase (n-C18:0) | CDP-1,2-dioctadecanoylglycerol + L-Serine → CMP + H+ + Phosphatidylserine (dioctadecanoyl, n-C18:0) | cytosol | 2.7.8.8 | - | -
Phosphatidylserine decarboxylase (n-C18:0) | H+ + Phosphatidylserine (dioctadecanoyl, n-C18:0) → CO2 + Phosphatidylethanolamine (dioctadecanoyl, n-C18:0) | cytosol | 4.1.1.65 | - | -
Glycerol-3-phosphate acyltransferase (C18:1) | Glycerol 3-phosphate + Cis-octadec-11-enoyl-[acyl-carrier protein] (n-C18:1) → 1-octadec-11-enoyl-sn-glycerol 3-phosphate + Acyl carrier protein | cytosol | 2.3.1.15 | - | -
1-octadec-7-enoyl-sn-glycerol 3-phosphate O-acyltransferase (n-C18:1) | 1-octadec-11-enoyl-sn-glycerol 3-phosphate + Cis-octadec-11-enoyl-[acyl-carrier protein] (n-C18:1) → Acyl carrier protein + 1,2-dioctadec-11-enoyl-sn-glycerol 3-phosphate | cytosol | 2.3.1.51 | WP_092918329.1 | -
Glycerol-3-phosphate dehydrogenase (NAD) | Glycerol 3-phosphate + Nicotinamide adenine dinucleotide ⇌ Dihydroxyacetone phosphate + H+ + Nicotinamide adenine dinucleotide - reduced | cytosol | 1.1.1.94 | WP_092915741.1 or WP_092918331.1 | -
Lysophospholipase L2 (2-acylglycerophosphotidate, n-C14:1) | 2-tetradec-7-enoyl-sn-glycerol 3-phosphate + H2O → Glycerol 3-phosphate + 2 H+ + Tetradecenoate (n-C14:1) | cytosol | 3.1.1.5 | - | -
2-acyl-glycerophospho-ethanolamine acyltransferase (n-C14:1) | 2-Acyl-sn-glycero-3-phosphoethanolamine (n-C14:1) + ATP + Tetradecenoate (n-C14:1) → AMP + Phosphatidylethanolamine (ditetradec-7-enoyl, n-C14:1) + Diphosphate | cytosol | - | WP_092918469.1 | -
2-acyl-glycerophospho-glycerol acyltransferase (n-C14:1) | 2-Acyl-sn-glycero-3-phosphoglycerol (n-C14:1) + ATP + Tetradecenoate (n-C14:1) → AMP + Phosphatidylglycerol (ditetradec-7-enoyl, n-C14:1) + Diphosphate | cytosol | - | WP_092918469.1 | -
Lysophospholipase L2 (2-acylglycerophosphotidate, n-C16:1) | 2-hexadec-9-enoyl-sn-glycerol 3-phosphate + H2O → Glycerol 3-phosphate + 2 H+ + Hexadecenoate (n-C16:1) | cytosol | - | - | -
2-acyl-glycerophospho-ethanolamine acyltransferase (n-C16:1) | 2-Acyl-sn-glycero-3-phosphoethanolamine (n-C16:1) + ATP + Hexadecenoate (n-C16:1) → AMP + Phosphatidylethanolamine (dihexadec-9enoyl, n-C16:1) + Diphosphate | cytosol | - | WP_092918469.1 | -
2-acyl-glycerophospho-glycerol acyltransferase (n-C16:1) | 2-Acyl-sn-glycero-3-phosphoglycerol (n-C16:1) + ATP + Hexadecenoate (n-C16:1) → AMP + Phosphatidylglycerol (dihexadec-9-enoyl, n-C16:1) + Diphosphate | cytosol | - | WP_092918469.1 | -
Lysophospholipase L2 (2-acylglycerophosphotidate, n-C18:1) | 2-octadec-11-enoyl-sn-glycerol 3-phosphate + H2O → Glycerol 3-phosphate + 2 H+ + Octadecenoate (n-C18:1) | cytosol | - | - | -
2-acyl-glycerophospho-ethanolamine acyltransferase (n-C18:1) | 2-Acyl-sn-glycero-3-phosphoethanolamine (n-C18:1) + ATP + Octadecenoate (n-C18:1) → AMP + Phosphatidylethanolamine (dioctadec-11-enoyl, n-C18:1) + Diphosphate | cytosol | - | WP_092918469.1 | -
2-acyl-glycerophospho-glycerol acyltransferase (n-C18:1) | 2-Acyl-sn-glycero-3-phosphoglycerol (n-C18:1) + ATP + Octadecenoate (n-C18:1) → AMP + Phosphatidylglycerol (dioctadec-11-enoyl, n-C18:1) + Diphosphate | cytosol | - | WP_092918469.1 | -
Lysophospholipase L2 (2-acylglycerophosphoethanolamine, n-C16:0) | 2-Acyl-sn-glycero-3-phosphoethanolamine (n-C16:0) + H2O → Sn-Glycero-3-phosphoethanolamine + H+ + Hexadecanoate (n-C16:0) | cytosol | 3.1.1.5 | WP_092917629.1 | -
Glycerophosphodiester phosphodiesterase (Glycerophosphoethanolamine) | Sn-Glycero-3-phosphoethanolamine + H2O → Ethanolamine + Glycerol 3-phosphate + H+ | cytosol | 3.1.4.46 | WP_092915715.1 or WP_092919814.1 | -
2-acyl-glycerophospho-ethanolamine acyltransferase (n-C16:0) | 2-Acyl-sn-glycero-3-phosphoethanolamine (n-C16:0) + ATP + Hexadecanoate (n-C16:0) → AMP + Phosphatidylethanolamine (dihexadecanoyl, n-C16:0) + Diphosphate | cytosol | 2.3.1.40 | WP_092918469.1 | -
2-acyl-glycerophospho-glycerol acyltransferase (n-C16:0) | 2-Acyl-sn-glycero-3-phosphoglycerol (n-C16:0) + ATP + Hexadecanoate (n-C16:0) → AMP + Phosphatidylglycerol (dihexadecanoyl, n-C16:0) + Diphosphate | cytosol | - | WP_092918469.1 | -
Lysophospholipase L2 (2-acylglycerophosphoethanolamine, n-C18:0) | 2-Acyl-sn-glycero-3-phosphoethanolamine (n-C18:0) + H2O → Sn-Glycero-3-phosphoethanolamine + H+ + Octadecanoate (n-C18:0) | cytosol | 3.1.1.5 | WP_092917629.1 | -
2-acyl-glycerophospho-ethanolamine acyltransferase (n-C18:0) | 2-Acyl-sn-glycero-3-phosphoethanolamine (n-C18:0) + ATP + Octadecanoate (n-C18:0) → AMP + Phosphatidylethanolamine (dioctadecanoyl, n-C18:0) + Diphosphate | cytosol | 2.3.1.40 | WP_092918469.1 | -
2-acyl-glycerophospho-glycerol acyltransferase (n-C18:0) | 2-Acyl-sn-glycero-3-phosphoglycerol (n-C18:0) + ATP + Octadecanoate (n-C18:0) → AMP + Phosphatidylglycerol (dioctadecanoyl, n-C18:0) + Diphosphate | cytosol | - | WP_092918469.1 | -
Phosphatidylglycerol phosphate phosphatase (periplasm, n-C16:0) | H2O + Phosphatidylglycerophosphate (dihexadecanoyl, n-C16:0) → Phosphatidylglycerol (dihexadecanoyl, n-C16:0) + Phosphate | periplasm | 3.1.3.27 | - | -
Cardiolipin synthase (periplasmic, n-C16:0) | 2 Phosphatidylglycerol (dihexadecanoyl, n-C16:0) ⇌ Cardiolipin (tetrahexadecanoyl, n-C16:0) + Glycerol | periplasm | - | WP_092917698.1 | -
Cardiolipin hydrolase (periplasm, n-C16:0) | Cardiolipin (tetrahexadecanoyl, n-C16:0) + H2O → H+ + 1,2-dihexadecanoyl-sn-glycerol 3-phosphate + Phosphatidylglycerol (dihexadecanoyl, n-C16:0) | periplasm | - | - | -
Phospholipase A2 (phosphatidate, n-C16:0) (periplasm) | H2O + 1,2-dihexadecanoyl-sn-glycerol 3-phosphate → 1-hexadecanoyl-sn-glycerol 3-phosphate + H+ + Hexadecanoate (n-C16:0) | periplasm | 3.1.1.4 | - | -
Lysophospholipase L1 (2-acylglycerophosphotidate, n-C16:0) (periplasm) | 1-hexadecanoyl-sn-glycerol 3-phosphate + H2O → Glycerol 3-phosphate + H+ + Hexadecanoate (n-C16:0) | periplasm | 3.1.1.5 | - | -
Phospholipase A1 (phosphatidylglycerol, n-C16:0) (periplasm) | H2O + Phosphatidylglycerol (dihexadecanoyl, n-C16:0) → 2-Acyl-sn-glycero-3-phosphoglycerol (n-C16:0) + H+ + Hexadecanoate (n-C16:0) | periplasm | - | - | -
Cardiolipin synthase (periplasmic, n-C18:0) | 2 Phosphatidylglycerol (dioctadecanoyl, n-C18:0) ⇌ Cardiolipin (tetraoctadecanoyl, n-C18:0) + Glycerol | periplasm | - | WP_092917698.1 | -
Cardiolipin hydrolase (periplasm, n-C18:0) | Cardiolipin (tetraoctadecanoyl, n-C18:0) + H2O → H+ + 1,2-dioctadecanoyl-sn-glycerol 3-phosphate + Phosphatidylglycerol (dioctadecanoyl, n-C18:0) | periplasm | - | - | -
Phospholipase A2 (phosphatidate, n-C18:0) (periplasm) | H2O + 1,2-dioctadecanoyl-sn-glycerol 3-phosphate → 1-octadecanoyl-sn-glycerol 3-phosphate + H+ + Octadecanoate (n-C18:0) | periplasm | 3.1.1.4 | - | -
Lysophospholipase L1 (2-acylglycerophosphotidate, n-C18:0) (periplasm) | 1-octadecanoyl-sn-glycerol 3-phosphate + H2O → Glycerol 3-phosphate + H+ + Octadecanoate (n-C18:0) | periplasm | 3.1.1.5 | - | -
Phospholipase A1 (phosphatidylglycerol, n-C18:0) (periplasm) | H2O + Phosphatidylglycerol (dioctadecanoyl, n-C18:0) → 2-Acyl-sn-glycero-3-phosphoglycerol (n-C18:0) + H+ + Octadecanoate (n-C18:0) | periplasm | - | - | -
Phosphatidylglycerol phosphate phosphatase (periplasm, n-C18:0) | H2O + Phosphatidylglycerophosphate (dioctadecanoyl, n-C18:0) → Phosphatidylglycerol (dioctadecanoyl, n-C18:0) + Phosphate | periplasm | 3.1.3.27 | - | -
Phospholipase A1 (phosphatidate, n-C12:0) (periplasm) | H2O + 1,2-didodecanoyl-sn-glycerol 3-phosphate → 2-dodecanoyl-sn-glycerol 3-phosphate + Dodecanoate (n-C12:0) | periplasm | 3.1.1.32 | - | -
Phospholipase A1 (phosphatidate, n-C14:1) (periplasm) | H2O + 1,2-ditetradec-7-enoyl-sn-glycerol 3-phosphate → 2-tetradec-7-enoyl-sn-glycerol 3-phosphate + Tetradecenoate (n-C14:1) | periplasm | 3.1.1.32 | - | -
Phospholipase A1 (phosphatidate, n-C16:1) (periplasm) | H2O + 1,2-dihexadec-9-enoyl-sn-glycerol 3-phosphate → 2-hexadec-9-enoyl-sn-glycerol 3-phosphate + Hexadecenoate (n-C16:1) | periplasm | - | - | -
Phospholipase A1 (phosphatidate, n-C18:1) (periplasm) | H2O + 1,2-dioctadec-11-enoyl-sn-glycerol 3-phosphate → 2-octadec-11-enoyl-sn-glycerol 3-phosphate + Octadecenoate (n-C18:1) | periplasm | - | - | -
Phospholipase A1 (phosphatidylethanolamine, n-C12:0) (periplasm) | H2O + Phosphatidylethanolamine (didodecanoyl, n-C12:0) → 2-Acyl-sn-glycero-3-phosphoethanolamine (n-C12:0) + Dodecanoate (n-C12:0) + H+ | periplasm | - | - | -
Phospholipase A1 (phosphatidylethanolamine, n-C14:0) (periplasm) | H2O + Phosphatidylethanolamine (ditetradecanoyl, n-C14:0) → 2-Acyl-sn-glycero-3-phosphoethanolamine (n-C14:0) + H+ + Tetradecanoate (n-C14:0) | periplasm | - | - | -
Phospholipase A1 (phosphatidylethanolamine, n-C14:1) (periplasm) | H2O + Phosphatidylethanolamine (ditetradec-7-enoyl, n-C14:1) → 2-Acyl-sn-glycero-3-phosphoethanolamine (n-C14:1) + H+ + Tetradecenoate (n-C14:1) | periplasm | - | - | -
Phospholipase A1 (phosphatidylethanolamine, n-C16:0) (periplasm) | H2O + Phosphatidylethanolamine (dihexadecanoyl, n-C16:0) → 2-Acyl-sn-glycero-3-phosphoethanolamine (n-C16:0) + H+ + Hexadecanoate (n-C16:0) | periplasm | 3.1.1.32 | - | -
Phospholipase A1 (phosphatidylethanolamine, n-C16:1) (periplasm) | H2O + Phosphatidylethanolamine (dihexadec-9enoyl, n-C16:1) → 2-Acyl-sn-glycero-3-phosphoethanolamine (n-C16:1) + H+ + Hexadecenoate (n-C16:1) | periplasm | - | - | -
Phospholipase A1 (phosphatidylethanolamine, n-C18:0) (periplasm) | H2O + Phosphatidylethanolamine (dioctadecanoyl, n-C18:0) → 2-Acyl-sn-glycero-3-phosphoethanolamine (n-C18:0) + H+ + Octadecanoate (n-C18:0) | periplasm | 3.1.1.32 | - | -
Phospholipase A1 (phosphatidylethanolamine, n-C18:1) (periplasm) | H2O + Phosphatidylethanolamine (dioctadec-11-enoyl, n-C18:1) → 2-Acyl-sn-glycero-3-phosphoethanolamine (n-C18:1) + H+ + Octadecenoate (n-C18:1) | periplasm | - | - | -
Phospholipase A1 (phosphatidylglycerol, n-C12:0) (periplasm) | H2O + Phosphatidylglycerol (didodecanoyl, n-C12:0) → 2-Acyl-sn-glycero-3-phosphoglycerol (n-C12:0) + Dodecanoate (n-C12:0) + H+ | periplasm | - | - | -
Phospholipase A1 (phosphatidylglycerol, n-C14:0) (periplasm) | H2O + Phosphatidylglycerol (ditetradecanoyl, n-C14:0) → 2-Acyl-sn-glycero-3-phosphoglycerol (n-C14:0) + H+ + Tetradecanoate (n-C14:0) | periplasm | - | - | -
Phospholipase A1 (phosphatidylglycerol, n-C14:1) (periplasm) | H2O + Phosphatidylglycerol (ditetradec-7-enoyl, n-C14:1) → 2-Acyl-sn-glycero-3-phosphoglycerol (n-C14:1) + H+ + Tetradecenoate (n-C14:1) | periplasm | - | - | -
Phospholipase A1 (phosphatidylglycerol, n-C16:1) (periplasm) | H2O + Phosphatidylglycerol (dihexadec-9-enoyl, n-C16:1) → 2-Acyl-sn-glycero-3-phosphoglycerol (n-C16:1) + H+ + Hexadecenoate (n-C16:1) | periplasm | - | - | -
Phospholipase A1 (phosphatidylglycerol, n-C18:1) (periplasm) | H2O + Phosphatidylglycerol (dioctadec-11-enoyl, n-C18:1) → 2-Acyl-sn-glycero-3-phosphoglycerol (n-C18:1) + H+ + Octadecenoate (n-C18:1) | periplasm | - | - | -
Phospholipase A2 (phosphatidate, n-C14:0) (periplasm) | H2O + 1,2-ditetradecanoyl-sn-glycerol 3-phosphate → 1-tetradecanoyl-sn-glycerol 3-phosphate + H+ + Tetradecanoate (n-C14:0) | periplasm | 3.1.1.4 | - | -
Lysophospholipase L1 (2-acylglycerophosphotidate, n-C14:0) (periplasm) | 1-tetradecanoyl-sn-glycerol 3-phosphate + H2O → Glycerol 3-phosphate + H+ + Tetradecanoate (n-C14:0) | periplasm | 3.1.1.5 | - | -